16bestgem Fragilariopsis cylindrus: juniperonate biosynthesis
Organism: Fragilariopsis cylindrus
3 reactions and 14 genes.

reaction | equation | compartment | EC | gene rule | PMID
RXN-12997 | (2E,11Z,14Z,17Z)-icosatetraenoyl-CoA + NADH + H+ → (11Z,14Z,17Z)-icosatrienoyl-CoA + NAD+ | cytosol | - | (FRACYDRAFT_186602) or (FRACYDRAFT_184626) or (FRACYDRAFT_180818) | -
RXN-13441 | malonyl-CoA + α-linolenoyl-CoA + H+ → (11Z,14Z,17Z)-3-oxoicosatrienoyl-CoA + CoA + CO2 | cytosol | - | (FRACYDRAFT_268497 and FRACYDRAFT_182629) or (FRACYDRAFT_213003) or (FRACYDRAFT_273692) or (FRACYDRAFT_177742) or (FRACYDRAFT_241763) or (FRACYDRAFT_160859) | -
RXN-12994 | (11Z,14Z,17Z)-3-oxoicosatrienoyl-CoA + NAD(P)H + H+ → (3R,11Z,14Z,17Z)-3-hydroxyicosatrienoyl-CoA + NAD(P)+ | cytosol | - | (FRACYDRAFT_262975) or (FRACYDRAFT_143485 and FRACYDRAFT_197157) or (FRACYDRAFT_208887) | -

Genes: FRACYDRAFT_262975, FRACYDRAFT_143485, FRACYDRAFT_197157, FRACYDRAFT_208887, FRACYDRAFT_186602, FRACYDRAFT_184626, FRACYDRAFT_180818, FRACYDRAFT_268497, FRACYDRAFT_182629, FRACYDRAFT_213003, FRACYDRAFT_273692, FRACYDRAFT_177742, FRACYDRAFT_241763, FRACYDRAFT_160859